Organism: Saccharomonospora azurea NA-128. Proteins placed by automatic annotation (unreviewed entries).

Member: anhydro-N-acetylmuramic acid kinase (EC 2.7.1.170). Genes: anmK (SacazDRAFT_03801, H8GAJ6)
  1,6-anhydro-N-acetyl-beta-muramate + ATP + H2O = N-acetyl-D-muramate 6-phosphate + ADP + H(+) [RHEA:24952]

Pathway: peptidoglycan recycling (cell wall biogenesis) in Saccharomonospora azurea NA-128.
